2754726.3 (emmamglass/ProbioticsAndWomensHealth): Exchange and demand reactions
Organism: Corynebacterium haematomassiliense
50 reactions.

Boundary reactions, extracellular, both ways: Thiamin; Fe2+; Riboflavin; Oxaloacetate; L-Proline; L-Leucine; Phosphate; BIOT; L-Tyrosine; Co2+; Nitrate; Citrulline; Na+; L-Valine; D-Fructose; L-Phenylalanine; L-Histidine; L-Methionine; Mn2+; PAN; L-Cysteine; Nicotinamide; Pyridoxol; Folate; Cl-; L-Tryptophan; Ca2+; Citrate; Mg; Trithionate; K+; Cytidine; Ubiquinol-8; H2O; H+; Nitrite; D-mannose-6-phosphate; L-Alanine; L-Arginine; L-Asparagine; L-Aspartate; L-Glutamine; L-Glutamate; Glycine; L-Isoleucine; L-Lysine; L-Serine; L-Threonine; D-Glucose.
Boundary reactions, cytosol, leaves the system: Biomass.